Phytohormone action > jasmonic acid > conjugation and degradation > jasmonoyl-amino acid hydroxylase
Carica papaya, MapMan bin assignment (PLAZA 5.0)

Identifier: 11.7.3.4
Parent bin: Phytohormone action > jasmonic acid > conjugation and degradation

Genes assigned to this bin (1):
- Cpa.g.sc13.129
